FMN biosynthesis in Psychrobacter pasteurii

Class: Cofactor biosynthesis. Proteins placed by automatic annotation (unreviewed entries).

Sub-pathway: FMN from riboflavin (ATP route)
Step 1 of 1: riboflavin kinase (EC 2.7.1.26); FAD synthase (EC 2.7.7.2). Genes: ribF (A1019T_01541, A0A1R4EGD3)
  riboflavin + ATP = FMN + ADP + H(+) [RHEA:14357]
  FMN + ATP + H(+) = FAD + diphosphate [RHEA:17237]
